N-acetylneuraminate degradation in Streptomyces scabichelini

Class: Amino-sugar metabolism. Proteins placed by automatic annotation (unreviewed entries).

Sub-pathway: D-fructose 6-phosphate from N-acetylneuraminate
Step 5 of 5: glucosamine-6-phosphate deaminase (EC 3.5.99.6). Genes: nagB (G5C60_30055, A0A6G4VCU4)
  alpha-D-glucosamine 6-phosphate + H2O = beta-D-fructose 6-phosphate + NH4(+) [RHEA:12172]
